Pyridoxal 5'-phosphate salvage in Microvirga flocculans

Class: Cofactor metabolism. Proteins placed by automatic annotation (unreviewed entries).

Sub-pathway: pyridoxal 5'-phosphate from pyridoxine 5'-phosphate
Step 1 of 1: pyridoxal 5'-phosphate synthase (EC 1.4.3.5). Genes: pdxH (GGR34_001899, A0A7W6N8B0)
  pyridoxine 5'-phosphate + O2 = pyridoxal 5'-phosphate + H2O2 [RHEA:15149]
  pyridoxamine 5'-phosphate + O2 + H2O = pyridoxal 5'-phosphate + H2O2 + NH4(+) [RHEA:15817]
